Organism: Micromonas commoda
Source: MapMan bin assignment (PLAZA 5.0)

PLP-dependent serine racemase (1):
MCO03G466

PLP-independent racemase (1):
MCO16G512

MapMan bin: Amino acid metabolism > amino acid racemization
Identifier: 4.3
Parent bin: Amino acid metabolism
Child terms with annotated genes: Amino acid metabolism > amino acid racemization > PLP-dependent serine racemase (1); Amino acid metabolism > amino acid racemization > PLP-independent amino acid racemase (1)
